# Cell wall organisation > pectin > rhamnogalacturonan II > biosynthesis > 1,3-alpha-D-xylosyltransferase

Organism: Avicennia marina
Source: MapMan bin assignment (PLAZA 5.0)

Genes assigned to this bin (1):
- MSTRG.4827

Identifier: 21.3.3.1.1
Parent bin: Cell wall organisation > pectin > rhamnogalacturonan II > biosynthesis
